A KEGG organism pathway
Organism: Methylophaga nitratireducenticrescens (Prokaryotes > Bacteria > other Gammaproteobacteria > Methylophaga)
The steps and any description are KEGG's general ones. This genome's genes are matched to them by orthology.

Reactions
2,5-Dichloro-carboxymethylenebut-2-en-4-olide => 2,5-Dichloro-4-oxohex-2-enedioate. 2,5-Dichloro-carboxymethylenebut-2-en-4-olide + H2O <=> 2,5-Dichloro-4-oxohex-2-enedioate (R06835, EC 3.1.1.45). Catalysed by carboxymethylenebutenolidase: Q7A_1792.
cis-2-Chloro-4-carboxymethylenebut-2-en-1,4-olide => 2-Chloromaleylacetate. cis-2-Chloro-4-carboxymethylenebut-2-en-1,4-olide + H2O <=> 2-Chloromaleylacetate (R05511, EC 3.1.1.45). Catalysed by carboxymethylenebutenolidase: Q7A_1792.
trans-4-Carboxymethylenebut-2-en-4-olide => 2-Maleylacetate. trans-4-Carboxymethylenebut-2-en-4-olide + H2O <=> 2-Maleylacetate (R06838, EC 3.1.1.45). Catalysed by carboxymethylenebutenolidase: Q7A_1792.
cis-4-Carboxymethylenebut-2-en-4-olide => 2-Maleylacetate. cis-4-Carboxymethylenebut-2-en-4-olide + H2O <=> 2-Maleylacetate (R03893, EC 3.1.1.45). Catalysed by carboxymethylenebutenolidase: Q7A_1792.
Protoanemonin => cis-Acetylacrylate. Protoanemonin + H2O <=> cis-Acetylacrylate (R05510, EC 3.1.1.45). Catalysed by carboxymethylenebutenolidase: Q7A_1792.
2,3,5-Trichlorodienelactone => 2,3,5-Trichloromaleylacetate. 2,3,5-Trichlorodienelactone + H2O <=> 2,3,5-Trichloromaleylacetate (R09136, EC 3.1.1.45). Catalysed by carboxymethylenebutenolidase: Q7A_1792.

This pathway is Chlorocyclohexane and chlorobenzene degradation - Methylophaga nitratireducenticrescens.
KEGG pathway mej00361
Class: Metabolism > Xenobiotics biodegradation and metabolism
